Cell cycle organisation > mitosis and meiosis > metaphase to anaphase transition > Anaphase-Promoting Complex/Cyclosome (APC/C)-dependent ubiquitination > APC/C E3 ubiquitin protein ligase complex > arc lamp subcomplex > component APC3
Daucus carota, MapMan bin assignment (PLAZA 5.0)

Identifier: 13.3.3.1.1.2.1
Parent bin: Cell cycle organisation > mitosis and meiosis > metaphase to anaphase transition > Anaphase-Promoting Complex/Cyclosome (APC/C)-dependent ubiquitination > APC/C E3 ubiquitin protein ligase complex > arc lamp subcomplex

Genes assigned to this bin (2):
- DCAR_003903
- DCAR_007883
